Isoleucine, leucine, valine biosynthesis in Halalkalibacter krulwichiae AM31D

Genome GCF_002109385.1 (Bacilli); 10 of 11 orthologous groups present.

- IlvA, Threonine deaminase (COG1171; EC 4.3.1.19): BkAM31D_RS10365 (WP_066151424.1, 415 aa)
- IlvB, Acetolactate synthase large subunit (COG0028; EC 2.2.1.6): BkAM31D_RS02540 (WP_066158071.1, 570 aa), BkAM31D_RS07220 (WP_066152589.1, 585 aa), BkAM31D_RS14515 (WP_066150841.1, 585 aa), BkAM31D_RS16790 (WP_066153231.1, 575 aa), BkAM31D_RS21585 (WP_066158759.1, 580 aa), BkAM31D_RS24570 (WP_306807475.1, 125 aa), BkAM31D_RS24575 (WP_257391607.1, 304 aa), BkAM31D_RS24580 (WP_257391608.1, 177 aa)
- IlvH, Acetolactate synthase small subunit (COG0440; EC 2.2.1.6): BkAM31D_RS16785 (WP_066153228.1, 173 aa)
- IlvC, Ketol-acid reductoisomerase (COG0059; EC 1.1.1.86): BkAM31D_RS16780 (WP_066153225.1, 333 aa)
- IlvD, Dihydroxyacid dehydratase (COG0129; EC 4.2.1.9): BkAM31D_RS16795 (WP_066153234.1, 555 aa)
- LeuA, Isopropylmalate synthase (COG0119; EC 2.3.3.13): BkAM31D_RS03980 (WP_066155951.1, 306 aa), BkAM31D_RS14495 (WP_066150826.1, 318 aa), BkAM31D_RS16775 (WP_066153219.1, 515 aa), BkAM31D_RS21485 (WP_157076906.1, 336 aa), BkAM31D_RS21540 (WP_066158784.1, 324 aa)
- LeuC, 3-isopropylmalate dehydratase large subunit (COG0065; EC 4.2.1.33): BkAM31D_RS16765 (WP_066153212.1, 472 aa)
- LeuD, 3-isopropylmalate dehydratase small subunit (COG0066; EC 4.2.1.33): BkAM31D_RS16760 (WP_066153210.1, 190 aa)
- IlvE, Branched-chain amino acid aminotransferase (COG0115; EC 2.6.1.42): BkAM31D_RS00445 (WP_066159704.1, 289 aa), BkAM31D_RS12020 (WP_066149418.1, 356 aa), BkAM31D_RS15600 (WP_066160775.1, 280 aa), BkAM31D_RS16800 (WP_066153236.1, 296 aa)
- AspB, Alanine aminotransferase (COG0436; EC 2.6.1.2): BkAM31D_RS03865 (WP_066156013.1, 395 aa), BkAM31D_RS10295 (WP_066151451.1, 394 aa), BkAM31D_RS11205 (WP_066149107.1, 386 aa), BkAM31D_RS18095 (WP_066156385.1, 391 aa)
Not found in this genome: TyrB (COG1448)
